Photosynthesis > photophosphorylation > photosystem II > assembly > HCF244-OHP assembly factor complex > scaffold component HCF244
Hordeum vulgare, MapMan bin assignment (PLAZA 5.0)

Identifier: 1.1.1.3.7.1
Parent bin: Photosynthesis > photophosphorylation > photosystem II > assembly > HCF244-OHP assembly factor complex

Genes assigned to this bin (1):
- Horvu_MOREX_7H01G352600
